A KEGG organism pathway
Organism: Fusarium venenatum (Eukaryotes > Fungi > Ascomycetes > Sordariomycetes)
The steps and any description are KEGG's general ones. This genome's genes are matched to them by orthology.

Reactions:
  Succinate + Quinone => Fumarate + Hydroquinone. Quinone + Succinate <=> Hydroquinone + Fumarate (R02164, EC 1.3.5.1). Catalysed by succinate dehydrogenase (ubiquinone) flavoprotein subunit: FVRRES_12174; succinate dehydrogenase (ubiquinone) iron-sulfur subunit: FVRRES_08598; succinate dehydrogenase (ubiquinone) cytochrome b560 subunit: FVRRES_02353, FVRRES_13835; succinate dehydrogenase (ubiquinone) membrane anchor subunit: FVRRES_00947.
  Ubiquinone + NADH + H+ => Ubiquinol + NAD+. Ubiquinone + NADH + H+ + 4 H+ <=> Ubiquinol + NAD+ + 4 H+ (R11945, EC 7.1.1.2). Catalysed by NADH dehydrogenase (ubiquinone) Fe-S protein 1: FVRRES_09077; NADH dehydrogenase (ubiquinone) Fe-S protein 2: FVRRES_00534; NADH dehydrogenase (ubiquinone) Fe-S protein 3: FVRRES_13548; NADH dehydrogenase (ubiquinone) Fe-S protein 7: FVRRES_03708, FVRRES_13432; NADH dehydrogenase (ubiquinone) Fe-S protein 8: FVRRES_12698; NADH dehydrogenase (ubiquinone) flavoprotein 1: FVRRES_13530; NADH dehydrogenase (ubiquinone) flavoprotein 2: FVRRES_03672.
  Ubiquinone + Succinate <=> Ubiquinol + Fumarate (R13223, EC 1.3.5.1). Catalysed by succinate dehydrogenase (ubiquinone) flavoprotein subunit: FVRRES_12174; succinate dehydrogenase (ubiquinone) iron-sulfur subunit: FVRRES_08598.

Other genes on the map:
  FVRRES_02889: uncharacterized protein [K03937]
  FVRRES_02262: uncharacterized protein [K03938]
  FVRRES_11654: uncharacterized protein [K03939]
  FVRRES_05184: uncharacterized protein [K03946]
  FVRRES_02298: uncharacterized protein [K03949]
  FVRRES_11685: uncharacterized protein [K03950]
  FVRRES_13185: uncharacterized protein [K03952]
  FVRRES_12817: uncharacterized protein [K03953]
  FVRRES_12700: uncharacterized protein [K03955]
  FVRRES_08548: uncharacterized protein [K03959]
  FVRRES_07576: uncharacterized protein [K03963]
  FVRRES_09307: uncharacterized protein [K03964]
  FVRRES_12832: uncharacterized protein [K03965]
  FVRRES_02892: uncharacterized protein [K03885; EC 1.6.5.9]
  FVRRES_07186: uncharacterized protein [K03885; EC 1.6.5.9]
  FVRRES_09011: uncharacterized protein [K00411; EC 7.1.1.8]
  FVRRES_00734: uncharacterized protein [K00413]
  FVRRES_00825: uncharacterized protein [K00415]
  FVRRES_13252: uncharacterized protein [K00416]
  FVRRES_03742: uncharacterized protein [K00417]
  FVRRES_03754: uncharacterized protein [K00418]
  FVRRES_01473: uncharacterized protein [K00419]
  FVRRES_12375: uncharacterized protein [K02257; EC 2.5.1.141]
  FVRRES_07401: uncharacterized protein [K02263]
  FVRRES_12160: uncharacterized protein [K02264]
  FVRRES_03159: uncharacterized protein [K02265]
  FVRRES_05559: uncharacterized protein [K02266]
  FVRRES_09890: uncharacterized protein [K02267]
  FVRRES_03274: uncharacterized protein [K02269]
  FVRRES_01991: uncharacterized protein [K02272]
  FVRRES_10216: uncharacterized protein [K02258]
  FVRRES_05406: uncharacterized protein [K02259; EC 1.17.99.9]
  FVRRES_00729: uncharacterized protein [K02260]
  FVRRES_10251: uncharacterized protein [K08738]
  FVRRES_01351: uncharacterized protein [K02132]
  FVRRES_07392: uncharacterized protein [K02133; EC 7.1.2.2]
  FVRRES_11620: uncharacterized protein [K02136]
  FVRRES_11359: uncharacterized protein [K02134]
  FVRRES_00454: uncharacterized protein [K02135]
  FVRRES_00444: uncharacterized protein [K02137]
  FVRRES_00531: uncharacterized protein [K02127]
  FVRRES_09634: uncharacterized protein [K02128]
  FVRRES_05178: uncharacterized protein [K02138]
  FVRRES_00595: uncharacterized protein [K01549]
  FVRRES_02888: uncharacterized protein [K02139]
  FVRRES_00838: uncharacterized protein [K02140]
  FVRRES_00640: uncharacterized protein [K02141]
  FVRRES_13322: uncharacterized protein [K02142]
  FVRRES_08995: uncharacterized protein [K02143]
  FVRRES_11763: uncharacterized protein [K02145; EC 7.1.2.2]
  FVRRES_00817: uncharacterized protein [K02147]
  FVRRES_01629: uncharacterized protein [K02148]
  FVRRES_07365: uncharacterized protein [K02149]
  FVRRES_05211: uncharacterized protein [K02150]
  FVRRES_13139: uncharacterized protein [K02151]
  FVRRES_03104: uncharacterized protein [K02152]
  FVRRES_01426: uncharacterized protein [K02144]
  FVRRES_01028: uncharacterized protein [K02154]
  FVRRES_03413: uncharacterized protein [K02155]
  FVRRES_05191: uncharacterized protein [K02155]
  FVRRES_08755: uncharacterized protein [K02155]
  FVRRES_08958: uncharacterized protein [K03661]
  FVRRES_10283: uncharacterized protein [K02146]
  FVRRES_02294: uncharacterized protein [K02153]
  FVRRES_01739: uncharacterized protein [K01535; EC 7.1.2.1]
  FVRRES_04927: uncharacterized protein [K01535; EC 7.1.2.1]
  FVRRES_00666: uncharacterized protein [K01507; EC 3.6.1.1]
  FVRRES_03877: uncharacterized protein [K01507; EC 3.6.1.1]

This pathway is Oxidative phosphorylation - Fusarium venenatum.
KEGG pathway fvn00190
Class: Metabolism > Energy metabolism

Modules complete in this genome:
  NADH dehydrogenase (ubiquinone) Fe-S protein/flavoprotein complex, mitochondria (M00143)
  Succinate dehydrogenase (ubiquinone) (M00148)
